A KEGG organism pathway
Organism: Amycolatopsis sp. YIM 10 (Prokaryotes > Bacteria > Actinomycetota > Amycolatopsis)
Genes are placed on KEGG's reference pathway by orthology. The organism may not use every step.

Reactions
UDP-glucose => UDP-glucuronate. UDP-glucose + H2O + 2 NAD+ <=> UDP-glucuronate + 2 NADH + 2 H+ (R00286, EC 1.1.1.22). Catalysed by UDPglucose 6-dehydrogenase: tuaD1 (YIM_00490), tuaD2 (YIM_33415).
beta-D-Glucuronoside => D-Glucuronate. H2O + beta-D-Glucuronoside <=> D-Glucuronate + Alcohol (R01478, EC 3.2.1.31). Catalysed by beta-glucuronidase: uidA4 (YIM_32610).
L-Gulonate <=> L-Gulono-1,4-lactone. L-Gulono-1,4-lactone + H2O <=> L-Gulonate (R02933, EC 3.1.1.17). Catalysed by gluconolactonase: gnl1 (YIM_09545).
L-Galactose => L-Galactono-1,4-lactone. L-Galactose + NAD+ <=> L-Galactono-1,4-lactone + NADH + H+ (R07675, EC 1.1.1.122). Catalysed by D-threo-aldose 1-dehydrogenase: fdh (YIM_39845).
D-Glucuronolactone <=> D-Glucarate. D-Glucuronolactone + NAD+ + 2 H2O <=> D-Glucarate + NADH + H+ (R02957, EC 1.2.1.3). Catalysed by aldehyde dehydrogenase (NAD+): aldA4 (YIM_43195), ald2 (YIM_06090), geoB1 (YIM_21910), geoB2 (YIM_21995), puuC1 (YIM_23080), geoB3 (YIM_30345).
D-Glucarate <=> 5-Dehydro-4-deoxy-D-glucarate. D-Glucarate <=> 5-Dehydro-4-deoxy-D-glucarate + H2O (R02752, EC 4.2.1.40). Catalysed by glucarate dehydratase: gudD1 (YIM_16550), gudD2 (YIM_26240).
5-Dehydro-4-deoxy-D-glucarate <=> 2,5-Dioxopentanoate. 5-Dehydro-4-deoxy-D-glucarate <=> 2,5-Dioxopentanoate + H2O + CO2 (R02279, EC 4.2.1.41). Catalysed by 5-dehydro-4-deoxyglucarate dehydratase: YIM_14775, YIM_26235.
2,5-Dioxopentanoate <=> 2-Oxoglutarate. 2,5-Dioxopentanoate + NADP+ + H2O <=> 2-Oxoglutarate + NADPH + H+ (R00264, EC 1.2.1.3). Catalysed by aldehyde dehydrogenase (NAD+): aldA4, ald2, geoB1, geoB2, puuC1, geoB3.
D-Glucarate <=> 2-Dehydro-3-deoxy-D-glucarate. D-Glucarate <=> 2-Dehydro-3-deoxy-D-glucarate + H2O (R08056, EC 4.2.1.40). Catalysed by glucarate dehydratase: gudD1, gudD2.
2-Dehydro-3-deoxy-L-arabinonate <=> 2,5-Dioxopentanoate. 2-Dehydro-3-deoxy-L-arabinonate <=> 2,5-Dioxopentanoate + H2O (R02278, EC 4.2.1.43). Catalysed by 2-keto-3-deoxy-L-arabinonate dehydratase: araD (YIM_17550).
D-Galacturonate => D-Galactaro-1,5-lactone. D-Galacturonate + NAD+ <=> D-Galactaro-1,5-lactone + NADH + H+ (R10841, EC 1.1.1.203). Catalysed by uronate dehydrogenase: YIM_14765.
D-Galactarate <=> 5-Dehydro-4-deoxy-D-glucarate. D-Galactarate <=> 5-Dehydro-4-deoxy-D-glucarate + H2O (R05608, EC 4.2.1.42). Catalysed by L-talarate/galactarate dehydratase: mdlA2 (YIM_26245).

The pathway described above: Ascorbate and aldarate metabolism - Amycolatopsis sp. YIM 10
KEGG pathway amyy00053
Class: Metabolism > Carbohydrate metabolism
